KDO(2)-lipid A biosynthesis in Agrobacterium tumefaciens

Class: Glycolipid biosynthesis. Proteins placed by automatic annotation (unreviewed entries).

Other members. Genes: RU07_21430 (A0A0D0J148), acpP (RU07_15770, A0A0D0J768), acpP (A6U91_10015, A0AA86FUI4)
